Organism: Mus musculus (translated from human by orthology)
Evidence: text mining, prediction, high-throughput screens or automatic expansion of pathway diagrams; not curated as such by hand

Text-mined or predicted regulation:
Transcription factors without a cited paper, each regulates transcription of [this gene product]: Ctcf, Stat1 [PAZAR, DoRothEA confidence D]; Ep300 [ENCODE-distal]

Target: Lce1a1
Identifier: Q9CQH5